Organism: Aphanomyces invadans. Proteins placed by automatic annotation (unreviewed entries).

Sub-pathway: AMP from IMP
Step 1 of 2: adenylosuccinate synthase (EC 6.3.4.4). Genes: DYB32_008066 (A0A024TZW5)
  IMP + L-aspartate + GTP = N(6)-(1,2-dicarboxyethyl)-AMP + GDP + phosphate + 2 H(+) [RHEA:15753]

Pathway: AMP biosynthesis via de novo pathway (purine metabolism) in Aphanomyces invadans.
